Organism: Solanum tuberosum
Source: MapMan bin assignment (Mercator4 v7, UniTato)

Genes assigned to this bin (1):
- Soltu.DM.07G018630

MapMan bin: Coenzyme metabolism > iron-sulfur cluster assembly machinery > mitochondrial ISC system > assembly phase > assembly factor *(Frataxin)
Identifier: 7.12.2.1.3
Parent bin: Coenzyme metabolism > iron-sulfur cluster assembly machinery > mitochondrial ISC system > assembly phase
